Phosphatidylinositol signaling system in Tetrapisispora phaffii (part 1 of 2)
Subsystem of ecModel_batch (Yeast-Species-GEMs, ec_Tetrapisispora_phaffii_GEM), a genome-scale metabolic model of Tetrapisispora phaffii. It holds 222 reactions and 20 genes.

reaction | equation | compartment | EC | gene rule | PMID
phosphatidylinositol 4-kinase (1-16:0, 2-16:1), nucleus | ATP + 1-phosphatidyl-1D-myo-inositol (1-16:0, 2-16:1) -> ADP + H+ + 1-phosphatidyl-1D-myo-inositol 4-phosphate (1-16:0, 2-16:1) | nucleus | 2.7.1.67 | PIK1 [I2GW39_TETBL] | -
PI 4-P 5-kinase (1-16:0, 2-16:1), nucleus | ATP + 1-phosphatidyl-1D-myo-inositol 4-phosphate (1-16:0, 2-16:1) -> ADP + H+ + 1-phosphatidyl-1D-myo-inositol 4,5-bisphosphate (1-16:0, 2-16:1) | nucleus | 2.7.1.68 | MSS4 [I2H8B0_TETBL] | -
PI 4,5-P2 phospholipase C (1-16:0, 2-16:1), nucleus (No1) | H2O [nucleus] + 1-phosphatidyl-1D-myo-inositol 4,5-bisphosphate (1-16:0, 2-16:1) [nucleus] + 3.2023e-07 prot_I2GWJ1 [cytoplasm] -> 1D-myo-inositol 1,4,5-trisphosphate [nucleus] + H+ [nucleus] + diglyceride (1-16:0, 2-16:1) [nucleus] | several | - | PLC1 [I2GWJ1_TETBL] | -
inositol-1,4,5-triphosphate 6-kinase, nucleus (No1) | 1D-myo-inositol 1,4,5-trisphosphate [nucleus] + ATP [nucleus] + H+ [nucleus] + 7.8468e-07 prot_I2H7N9 [cytoplasm] -> 1D-myo-inositol 1,4,5,6-tetrakisphosphate [nucleus] + ADP [nucleus] | several | - | ARG82 [I2H7N9_TETBL] | -
inositol-1,4,5,6- tetrakisphosphate 3-kinase, nucleus (No1) | 1D-myo-inositol 1,4,5,6-tetrakisphosphate [nucleus] + ATP [nucleus] + H+ [nucleus] + 7.8468e-07 prot_I2H7N9 [cytoplasm] -> ADP [nucleus] + myo-inositol 1,3,4,5,6-pentakisphosphate [nucleus] | several | - | ARG82 [I2H7N9_TETBL] | -
inositol-1,3,4,5,6-pentakisphosphate 2-kinase (No1) | ATP [nucleus] + H+ [nucleus] + myo-inositol 1,3,4,5,6-pentakisphosphate [nucleus] + 0.00037844 prot_I2GVF4 [cytoplasm] -> ADP [nucleus] + myo-inositol hexakisphosphate [nucleus] | several | - | IPK1 [I2GVF4_TETBL] | -
inositol-1,4,5-trisphosphate 3-kinase, nucleus (No1) | 1D-myo-inositol 1,4,5-trisphosphate [nucleus] + ATP [nucleus] + H+ [nucleus] + 7.8468e-07 prot_I2H7N9 [cytoplasm] -> 1D-myo-inositol 1,3,4,5-tetrakisphosphate [nucleus] + ADP [nucleus] | several | - | ARG82 [I2H7N9_TETBL] | -
inositol-1,3,4,5-triphosphate 6-kinase, nucleus (No1) | 1D-myo-inositol 1,3,4,5-tetrakisphosphate [nucleus] + ATP [nucleus] + H+ [nucleus] + 7.8468e-07 prot_I2H7N9 [cytoplasm] -> ADP [nucleus] + myo-inositol 1,3,4,5,6-pentakisphosphate [nucleus] | several | - | ARG82 [I2H7N9_TETBL] | -
phosphatidylinositol 4-kinase (1-16:1, 2-16:1), nucleus | ATP + 1-phosphatidyl-1D-myo-inositol (1-16:1, 2-16:1) -> ADP + H+ + 1-phosphatidyl-1D-myo-inositol 4-phosphate (1-16:1, 2-16:1) | nucleus | 2.7.1.67 | PIK1 [I2GW39_TETBL] | -
PI 4-P 5-kinase (1-16:1, 2-16:1), nucleus | ATP + 1-phosphatidyl-1D-myo-inositol 4-phosphate (1-16:1, 2-16:1) -> ADP + H+ + 1-phosphatidyl-1D-myo-inositol 4,5-bisphosphate (1-16:1, 2-16:1) | nucleus | 2.7.1.68 | MSS4 [I2H8B0_TETBL] | -
PI 4,5-P2 phospholipase C (1-16:1, 2-16:1), nucleus (No1) | H2O [nucleus] + 1-phosphatidyl-1D-myo-inositol 4,5-bisphosphate (1-16:1, 2-16:1) [nucleus] + 3.2023e-07 prot_I2GWJ1 [cytoplasm] -> 1D-myo-inositol 1,4,5-trisphosphate [nucleus] + H+ [nucleus] + diglyceride (1-16:1, 2-16:1) [nucleus] | several | - | PLC1 [I2GWJ1_TETBL] | -
phosphatidylinositol 4-kinase (1-18:0, 2-16:1), nucleus | ATP + 1-phosphatidyl-1D-myo-inositol (1-18:0, 2-16:1) -> ADP + H+ + 1-phosphatidyl-1D-myo-inositol 4-phosphate (1-18:0, 2-16:1) | nucleus | 2.7.1.67 | PIK1 [I2GW39_TETBL] | -
PI 4-P 5-kinase (1-18:0, 2-16:1), nucleus | ATP + 1-phosphatidyl-1D-myo-inositol 4-phosphate (1-18:0, 2-16:1) -> ADP + H+ + 1-phosphatidyl-1D-myo-inositol 4,5-bisphosphate (1-18:0, 2-16:1) | nucleus | 2.7.1.68 | MSS4 [I2H8B0_TETBL] | -
PI 4,5-P2 phospholipase C (1-18:0, 2-16:1), nucleus (No1) | H2O [nucleus] + 1-phosphatidyl-1D-myo-inositol 4,5-bisphosphate (1-18:0, 2-16:1) [nucleus] + 3.2023e-07 prot_I2GWJ1 [cytoplasm] -> 1D-myo-inositol 1,4,5-trisphosphate [nucleus] + H+ [nucleus] + diglyceride (1-18:0, 2-16:1) [nucleus] | several | - | PLC1 [I2GWJ1_TETBL] | -
phosphatidylinositol 4-kinase (1-18:1, 2-16:1), nucleus | ATP + 1-phosphatidyl-1D-myo-inositol (1-18:1, 2-16:1) -> ADP + H+ + 1-phosphatidyl-1D-myo-inositol 4-phosphate (1-18:1, 2-16:1) | nucleus | 2.7.1.67 | PIK1 [I2GW39_TETBL] | -
PI 4-P 5-kinase (1-18:1, 2-16:1), nucleus | ATP + 1-phosphatidyl-1D-myo-inositol 4-phosphate (1-18:1, 2-16:1) -> ADP + H+ + 1-phosphatidyl-1D-myo-inositol 4,5-bisphosphate (1-18:1, 2-16:1) | nucleus | 2.7.1.68 | MSS4 [I2H8B0_TETBL] | -
PI 4,5-P2 phospholipase C (1-18:1, 2-16:1), nucleus (No1) | H2O [nucleus] + 1-phosphatidyl-1D-myo-inositol 4,5-bisphosphate (1-18:1, 2-16:1) [nucleus] + 3.2023e-07 prot_I2GWJ1 [cytoplasm] -> 1D-myo-inositol 1,4,5-trisphosphate [nucleus] + H+ [nucleus] + diglyceride (1-18:1, 2-16:1) [nucleus] | several | - | PLC1 [I2GWJ1_TETBL] | -
phosphatidylinositol 4-kinase (1-16:0, 2-18:1), nucleus | ATP + 1-phosphatidyl-1D-myo-inositol (1-16:0, 2-18:1) -> ADP + H+ + 1-phosphatidyl-1D-myo-inositol 4-phosphate (1-16:0, 2-18:1) | nucleus | 2.7.1.67 | PIK1 [I2GW39_TETBL] | -
PI 4-P 5-kinase (1-16:0, 2-18:1), nucleus | ATP + 1-phosphatidyl-1D-myo-inositol 4-phosphate (1-16:0, 2-18:1) -> ADP + H+ + 1-phosphatidyl-1D-myo-inositol 4,5-bisphosphate (1-16:0, 2-18:1) | nucleus | 2.7.1.68 | MSS4 [I2H8B0_TETBL] | -
PI 4,5-P2 phospholipase C (1-16:0, 2-18:1), nucleus (No1) | H2O [nucleus] + 1-phosphatidyl-1D-myo-inositol 4,5-bisphosphate (1-16:0, 2-18:1) [nucleus] + 3.2023e-07 prot_I2GWJ1 [cytoplasm] -> 1D-myo-inositol 1,4,5-trisphosphate [nucleus] + H+ [nucleus] + diglyceride (1-16:0, 2-18:1) [nucleus] | several | - | PLC1 [I2GWJ1_TETBL] | -
phosphatidylinositol 4-kinase (1-16:1, 2-18:1), nucleus | ATP + 1-phosphatidyl-1D-myo-inositol (1-16:1, 2-18:1) -> ADP + H+ + 1-phosphatidyl-1D-myo-inositol 4-phosphate (1-16:1, 2-18:1) | nucleus | 2.7.1.67 | PIK1 [I2GW39_TETBL] | -
PI 4-P 5-kinase (1-16:1, 2-18:1), nucleus | ATP + 1-phosphatidyl-1D-myo-inositol 4-phosphate (1-16:1, 2-18:1) -> ADP + H+ + 1-phosphatidyl-1D-myo-inositol 4,5-bisphosphate (1-16:1, 2-18:1) | nucleus | 2.7.1.68 | MSS4 [I2H8B0_TETBL] | -
PI 4,5-P2 phospholipase C (1-16:1, 2-18:1), nucleus (No1) | H2O [nucleus] + 1-phosphatidyl-1D-myo-inositol 4,5-bisphosphate (1-16:1, 2-18:1) [nucleus] + 3.2023e-07 prot_I2GWJ1 [cytoplasm] -> 1D-myo-inositol 1,4,5-trisphosphate [nucleus] + H+ [nucleus] + diglyceride (1-16:1, 2-18:1) [nucleus] | several | - | PLC1 [I2GWJ1_TETBL] | -
phosphatidylinositol 4-kinase (1-18:0, 2-18:1), nucleus | ATP + 1-phosphatidyl-1D-myo-inositol (1-18:0, 2-18:1) -> ADP + H+ + 1-phosphatidyl-1D-myo-inositol 4-phosphate (1-18:0, 2-18:1) | nucleus | 2.7.1.67 | PIK1 [I2GW39_TETBL] | -
PI 4-P 5-kinase (1-18:0, 2-18:1), nucleus | ATP + 1-phosphatidyl-1D-myo-inositol 4-phosphate (1-18:0, 2-18:1) -> ADP + H+ + 1-phosphatidyl-1D-myo-inositol 4,5-bisphosphate (1-18:0, 2-18:1) | nucleus | 2.7.1.68 | MSS4 [I2H8B0_TETBL] | -
PI 4,5-P2 phospholipase C (1-18:0, 2-18:1), nucleus (No1) | H2O [nucleus] + 1-phosphatidyl-1D-myo-inositol 4,5-bisphosphate (1-18:0, 2-18:1) [nucleus] + 3.2023e-07 prot_I2GWJ1 [cytoplasm] -> 1D-myo-inositol 1,4,5-trisphosphate [nucleus] + H+ [nucleus] + diglyceride (1-18:0, 2-18:1) [nucleus] | several | - | PLC1 [I2GWJ1_TETBL] | -
phosphatidylinositol 4-kinase (1-18:1, 2-18:1), nucleus | ATP + 1-phosphatidyl-1D-myo-inositol (1-18:1, 2-18:1) -> ADP + H+ + 1-phosphatidyl-1D-myo-inositol 4-phosphate (1-18:1, 2-18:1) | nucleus | 2.7.1.67 | PIK1 [I2GW39_TETBL] | -
PI 4-P 5-kinase (1-18:1, 2-18:1), nucleus | ATP + 1-phosphatidyl-1D-myo-inositol 4-phosphate (1-18:1, 2-18:1) -> ADP + H+ + 1-phosphatidyl-1D-myo-inositol 4,5-bisphosphate (1-18:1, 2-18:1) | nucleus | 2.7.1.68 | MSS4 [I2H8B0_TETBL] | -
PI 4,5-P2 phospholipase C (1-18:1, 2-18:1), nucleus (No1) | H2O [nucleus] + 1-phosphatidyl-1D-myo-inositol 4,5-bisphosphate (1-18:1, 2-18:1) [nucleus] + 3.2023e-07 prot_I2GWJ1 [cytoplasm] -> 1D-myo-inositol 1,4,5-trisphosphate [nucleus] + H+ [nucleus] + diglyceride (1-18:1, 2-18:1) [nucleus] | several | - | PLC1 [I2GWJ1_TETBL] | -
PI 3-P phosphatase (1-16:0, 2-16:1), ER membrane | H2O + 1-phosphatidyl-1D-myo-inositol 3-phosphate (1-16:0, 2-16:1) -> phosphate + 1-phosphatidyl-1D-myo-inositol (1-16:0, 2-16:1) | endoplasmic reticulum membrane | 3.1.3.- | SAC1 [I2H3A7_TETBL] | -
PI 3-P phosphatase (1-16:1, 2-16:1), ER membrane | H2O + 1-phosphatidyl-1D-myo-inositol 3-phosphate (1-16:1, 2-16:1) -> phosphate + 1-phosphatidyl-1D-myo-inositol (1-16:1, 2-16:1) | endoplasmic reticulum membrane | 3.1.3.- | SAC1 [I2H3A7_TETBL] | -
PI 3-P phosphatase (1-18:0, 2-16:1), ER membrane | H2O + 1-phosphatidyl-1D-myo-inositol 3-phosphate (1-18:0, 2-16:1) -> phosphate + 1-phosphatidyl-1D-myo-inositol (1-18:0, 2-16:1) | endoplasmic reticulum membrane | 3.1.3.- | SAC1 [I2H3A7_TETBL] | -
PI 3-P phosphatase (1-18:1, 2-16:1), ER membrane | H2O + 1-phosphatidyl-1D-myo-inositol 3-phosphate (1-18:1, 2-16:1) -> phosphate + 1-phosphatidyl-1D-myo-inositol (1-18:1, 2-16:1) | endoplasmic reticulum membrane | 3.1.3.- | SAC1 [I2H3A7_TETBL] | -
PI 3-P phosphatase (1-16:0, 2-18:1), ER membrane | H2O + 1-phosphatidyl-1D-myo-inositol 3-phosphate (1-16:0, 2-18:1) -> phosphate + 1-phosphatidyl-1D-myo-inositol (1-16:0, 2-18:1) | endoplasmic reticulum membrane | 3.1.3.- | SAC1 [I2H3A7_TETBL] | -
PI 3-P phosphatase (1-16:1, 2-18:1), ER membrane | H2O + 1-phosphatidyl-1D-myo-inositol 3-phosphate (1-16:1, 2-18:1) -> phosphate + 1-phosphatidyl-1D-myo-inositol (1-16:1, 2-18:1) | endoplasmic reticulum membrane | 3.1.3.- | SAC1 [I2H3A7_TETBL] | -
PI 3-P phosphatase (1-18:0, 2-18:1), ER membrane | H2O + 1-phosphatidyl-1D-myo-inositol 3-phosphate (1-18:0, 2-18:1) -> phosphate + 1-phosphatidyl-1D-myo-inositol (1-18:0, 2-18:1) | endoplasmic reticulum membrane | 3.1.3.- | SAC1 [I2H3A7_TETBL] | -
PI 3-P phosphatase (1-18:1, 2-18:1), ER membrane | H2O + 1-phosphatidyl-1D-myo-inositol 3-phosphate (1-18:1, 2-18:1) -> phosphate + 1-phosphatidyl-1D-myo-inositol (1-18:1, 2-18:1) | endoplasmic reticulum membrane | 3.1.3.- | SAC1 [I2H3A7_TETBL] | -
PI 3-P phosphatase (1-16:0, 2-16:1), Golgi membrane | H2O + 1-phosphatidyl-1D-myo-inositol 3-phosphate (1-16:0, 2-16:1) -> phosphate + 1-phosphatidyl-1D-myo-inositol (1-16:0, 2-16:1) | Golgi membrane | 3.1.3.- | SAC1 [I2H3A7_TETBL] | -
phosphatidylinositol 4-kinase (1-16:0, 2-16:1), Golgi membrane | 1-phosphatidyl-1D-myo-inositol (1-16:0, 2-16:1) + ATP -> H+ + ADP + 1-phosphatidyl-1D-myo-inositol 4-phosphate (1-16:0, 2-16:1) | Golgi membrane | 2.7.1.67 | FRQ1 [I2GVC3_TETBL] and PIK1 [I2GW39_TETBL] | -
PI 4-P phosphatase (1-16:0, 2-16:1), Golgi membrane | H2O + 1-phosphatidyl-1D-myo-inositol 4-phosphate (1-16:0, 2-16:1) -> phosphate + 1-phosphatidyl-1D-myo-inositol (1-16:0, 2-16:1) | Golgi membrane | 3.1.3.- | SAC1 [I2H3A7_TETBL] | -
PI 3-P phosphatase (1-16:1, 2-16:1), Golgi membrane | H2O + 1-phosphatidyl-1D-myo-inositol 3-phosphate (1-16:1, 2-16:1) -> phosphate + 1-phosphatidyl-1D-myo-inositol (1-16:1, 2-16:1) | Golgi membrane | 3.1.3.- | SAC1 [I2H3A7_TETBL] | -
phosphatidylinositol 4-kinase (1-16:1, 2-16:1), Golgi membrane | ATP + 1-phosphatidyl-1D-myo-inositol (1-16:1, 2-16:1) -> H+ + ADP + 1-phosphatidyl-1D-myo-inositol 4-phosphate (1-16:1, 2-16:1) | Golgi membrane | 2.7.1.67 | FRQ1 [I2GVC3_TETBL] and PIK1 [I2GW39_TETBL] | -
PI 4-P phosphatase (1-16:1, 2-16:1), Golgi membrane | H2O + 1-phosphatidyl-1D-myo-inositol 4-phosphate (1-16:1, 2-16:1) -> phosphate + 1-phosphatidyl-1D-myo-inositol (1-16:1, 2-16:1) | Golgi membrane | 3.1.3.- | SAC1 [I2H3A7_TETBL] | -
PI 3-P phosphatase (1-18:0, 2-16:1), Golgi membrane | H2O + 1-phosphatidyl-1D-myo-inositol 3-phosphate (1-18:0, 2-16:1) -> phosphate + 1-phosphatidyl-1D-myo-inositol (1-18:0, 2-16:1) | Golgi membrane | 3.1.3.- | SAC1 [I2H3A7_TETBL] | -
phosphatidylinositol 4-kinase (1-18:0, 2-16:1), Golgi membrane | ATP + 1-phosphatidyl-1D-myo-inositol (1-18:0, 2-16:1) -> H+ + ADP + 1-phosphatidyl-1D-myo-inositol 4-phosphate (1-18:0, 2-16:1) | Golgi membrane | 2.7.1.67 | FRQ1 [I2GVC3_TETBL] and PIK1 [I2GW39_TETBL] | -
PI 4-P phosphatase (1-18:0, 2-16:1), Golgi membrane | H2O + 1-phosphatidyl-1D-myo-inositol 4-phosphate (1-18:0, 2-16:1) -> phosphate + 1-phosphatidyl-1D-myo-inositol (1-18:0, 2-16:1) | Golgi membrane | 3.1.3.- | SAC1 [I2H3A7_TETBL] | -
PI 3-P phosphatase (1-18:1, 2-16:1), Golgi membrane | H2O + 1-phosphatidyl-1D-myo-inositol 3-phosphate (1-18:1, 2-16:1) -> phosphate + 1-phosphatidyl-1D-myo-inositol (1-18:1, 2-16:1) | Golgi membrane | 3.1.3.- | SAC1 [I2H3A7_TETBL] | -
phosphatidylinositol 4-kinase (1-18:1, 2-16:1), Golgi membrane | ATP + 1-phosphatidyl-1D-myo-inositol (1-18:1, 2-16:1) -> H+ + ADP + 1-phosphatidyl-1D-myo-inositol 4-phosphate (1-18:1, 2-16:1) | Golgi membrane | 2.7.1.67 | FRQ1 [I2GVC3_TETBL] and PIK1 [I2GW39_TETBL] | -
PI 4-P phosphatase (1-18:1, 2-16:1), Golgi membrane | H2O + 1-phosphatidyl-1D-myo-inositol 4-phosphate (1-18:1, 2-16:1) -> phosphate + 1-phosphatidyl-1D-myo-inositol (1-18:1, 2-16:1) | Golgi membrane | 3.1.3.- | SAC1 [I2H3A7_TETBL] | -
PI 3-P phosphatase (1-16:0, 2-18:1), Golgi membrane | H2O + 1-phosphatidyl-1D-myo-inositol 3-phosphate (1-16:0, 2-18:1) -> phosphate + 1-phosphatidyl-1D-myo-inositol (1-16:0, 2-18:1) | Golgi membrane | 3.1.3.- | SAC1 [I2H3A7_TETBL] | -
phosphatidylinositol 4-kinase (1-16:0, 2-18:1), Golgi membrane | ATP + 1-phosphatidyl-1D-myo-inositol (1-16:0, 2-18:1) -> H+ + ADP + 1-phosphatidyl-1D-myo-inositol 4-phosphate (1-16:0, 2-18:1) | Golgi membrane | 2.7.1.67 | FRQ1 [I2GVC3_TETBL] and PIK1 [I2GW39_TETBL] | -
PI 4-P phosphatase (1-16:0, 2-18:1), Golgi membrane | H2O + 1-phosphatidyl-1D-myo-inositol 4-phosphate (1-16:0, 2-18:1) -> phosphate + 1-phosphatidyl-1D-myo-inositol (1-16:0, 2-18:1) | Golgi membrane | 3.1.3.- | SAC1 [I2H3A7_TETBL] | -
PI 3-P phosphatase (1-16:1, 2-18:1), Golgi membrane | H2O + 1-phosphatidyl-1D-myo-inositol 3-phosphate (1-16:1, 2-18:1) -> phosphate + 1-phosphatidyl-1D-myo-inositol (1-16:1, 2-18:1) | Golgi membrane | 3.1.3.- | SAC1 [I2H3A7_TETBL] | -
phosphatidylinositol 4-kinase (1-16:1, 2-18:1), Golgi membrane | ATP + 1-phosphatidyl-1D-myo-inositol (1-16:1, 2-18:1) -> H+ + ADP + 1-phosphatidyl-1D-myo-inositol 4-phosphate (1-16:1, 2-18:1) | Golgi membrane | 2.7.1.67 | FRQ1 [I2GVC3_TETBL] and PIK1 [I2GW39_TETBL] | -
PI 4-P phosphatase (1-16:1, 2-18:1), Golgi membrane | H2O + 1-phosphatidyl-1D-myo-inositol 4-phosphate (1-16:1, 2-18:1) -> phosphate + 1-phosphatidyl-1D-myo-inositol (1-16:1, 2-18:1) | Golgi membrane | 3.1.3.- | SAC1 [I2H3A7_TETBL] | -
PI 3-P phosphatase (1-18:0, 2-18:1), Golgi membrane | H2O + 1-phosphatidyl-1D-myo-inositol 3-phosphate (1-18:0, 2-18:1) -> phosphate + 1-phosphatidyl-1D-myo-inositol (1-18:0, 2-18:1) | Golgi membrane | 3.1.3.- | SAC1 [I2H3A7_TETBL] | -
phosphatidylinositol 4-kinase (1-18:0, 2-18:1), Golgi membrane | ATP + 1-phosphatidyl-1D-myo-inositol (1-18:0, 2-18:1) -> H+ + ADP + 1-phosphatidyl-1D-myo-inositol 4-phosphate (1-18:0, 2-18:1) | Golgi membrane | 2.7.1.67 | FRQ1 [I2GVC3_TETBL] and PIK1 [I2GW39_TETBL] | -
PI 4-P phosphatase (1-18:0, 2-18:1), Golgi membrane | H2O + 1-phosphatidyl-1D-myo-inositol 4-phosphate (1-18:0, 2-18:1) -> phosphate + 1-phosphatidyl-1D-myo-inositol (1-18:0, 2-18:1) | Golgi membrane | 3.1.3.- | SAC1 [I2H3A7_TETBL] | -
PI 3-P phosphatase (1-18:1, 2-18:1), Golgi membrane | H2O + 1-phosphatidyl-1D-myo-inositol 3-phosphate (1-18:1, 2-18:1) -> phosphate + 1-phosphatidyl-1D-myo-inositol (1-18:1, 2-18:1) | Golgi membrane | 3.1.3.- | SAC1 [I2H3A7_TETBL] | -
phosphatidylinositol 4-kinase (1-18:1, 2-18:1), Golgi membrane | ATP + 1-phosphatidyl-1D-myo-inositol (1-18:1, 2-18:1) -> H+ + ADP + 1-phosphatidyl-1D-myo-inositol 4-phosphate (1-18:1, 2-18:1) | Golgi membrane | 2.7.1.67 | FRQ1 [I2GVC3_TETBL] and PIK1 [I2GW39_TETBL] | -
PI 4-P phosphatase (1-18:1, 2-18:1), Golgi membrane | H2O + 1-phosphatidyl-1D-myo-inositol 4-phosphate (1-18:1, 2-18:1) -> phosphate + 1-phosphatidyl-1D-myo-inositol (1-18:1, 2-18:1) | Golgi membrane | 3.1.3.- | SAC1 [I2H3A7_TETBL] | -
PI 3,5-P2 phosphatase (1-16:0, 2-16:1), cell envelope | H2O + 1-phosphatidyl-1D-myo-inositol 3,5-bisphosphate (1-16:0, 2-16:1) -> 1-phosphatidyl-1D-myo-inositol 3-phosphate (1-16:0, 2-16:1) + phosphate | cell envelope | 3.1.3.-, 3.1.3.36 | INP52 [I2H1V7_TETBL] or INP53 [YOR109W] | -
PI 3-P phosphatase (1-16:0, 2-16:1), cell envelope | H2O + 1-phosphatidyl-1D-myo-inositol 3-phosphate (1-16:0, 2-16:1) -> 1-phosphatidyl-1D-myo-inositol (1-16:0, 2-16:1) + phosphate | cell envelope | 3.1.3.-, 3.1.3.36 | INP52 [I2H1V7_TETBL] or INP53 [YOR109W] | -
phosphatidylinositol 4-kinase (1-16:0, 2-16:1), cell envelope | ATP + 1-phosphatidyl-1D-myo-inositol (1-16:0, 2-16:1) -> H+ + ADP + 1-phosphatidyl-1D-myo-inositol 4-phosphate (1-16:0, 2-16:1) | cell envelope | 2.7.1.67 | STT4 [I2H0B1_TETBL] | -
PI 4-P 5-kinase (1-16:0, 2-16:1), cell envelope | ATP + 1-phosphatidyl-1D-myo-inositol 4-phosphate (1-16:0, 2-16:1) -> H+ + ADP + 1-phosphatidyl-1D-myo-inositol 4,5-bisphosphate (1-16:0, 2-16:1) | cell envelope | 2.7.1.68 | MSS4 [I2H8B0_TETBL] | -
PI 4,5-P2 phosphatase (1-16:0, 2-16:1), cell envelope | 1-phosphatidyl-1D-myo-inositol 4,5-bisphosphate (1-16:0, 2-16:1) + H2O -> 1-phosphatidyl-1D-myo-inositol 4-phosphate (1-16:0, 2-16:1) + phosphate | cell envelope | 3.1.3.-, 3.1.3.36 | INP51 [YIL002C] or INP52 [I2H1V7_TETBL] or INP53 [YOR109W] | -
PI 4-P phosphatase (1-16:0, 2-16:1), cell envelope | 1-phosphatidyl-1D-myo-inositol 4-phosphate (1-16:0, 2-16:1) + H2O -> 1-phosphatidyl-1D-myo-inositol (1-16:0, 2-16:1) + phosphate | cell envelope | 3.1.3.-, 3.1.3.36 | INP52 [I2H1V7_TETBL] or INP53 [YOR109W] | -
PI 3,5-P2 phosphatase (1-16:1, 2-16:1), cell envelope | H2O + 1-phosphatidyl-1D-myo-inositol 3,5-bisphosphate (1-16:1, 2-16:1) -> phosphate + 1-phosphatidyl-1D-myo-inositol 3-phosphate (1-16:1, 2-16:1) | cell envelope | 3.1.3.-, 3.1.3.36 | INP52 [I2H1V7_TETBL] or INP53 [YOR109W] | -
PI 3-P phosphatase (1-16:1, 2-16:1), cell envelope | H2O + 1-phosphatidyl-1D-myo-inositol 3-phosphate (1-16:1, 2-16:1) -> 1-phosphatidyl-1D-myo-inositol (1-16:1, 2-16:1) + phosphate | cell envelope | 3.1.3.-, 3.1.3.36 | INP52 [I2H1V7_TETBL] or INP53 [YOR109W] | -
phosphatidylinositol 4-kinase (1-16:1, 2-16:1), cell envelope | ATP + 1-phosphatidyl-1D-myo-inositol (1-16:1, 2-16:1) -> H+ + ADP + 1-phosphatidyl-1D-myo-inositol 4-phosphate (1-16:1, 2-16:1) | cell envelope | 2.7.1.67 | STT4 [I2H0B1_TETBL] | -
PI 4-P 5-kinase (1-16:1, 2-16:1), cell envelope | ATP + 1-phosphatidyl-1D-myo-inositol 4-phosphate (1-16:1, 2-16:1) -> H+ + ADP + 1-phosphatidyl-1D-myo-inositol 4,5-bisphosphate (1-16:1, 2-16:1) | cell envelope | 2.7.1.68 | MSS4 [I2H8B0_TETBL] | -
PI 4,5-P2 phosphatase (1-16:1, 2-16:1), cell envelope | 1-phosphatidyl-1D-myo-inositol 4,5-bisphosphate (1-16:1, 2-16:1) + H2O -> 1-phosphatidyl-1D-myo-inositol 4-phosphate (1-16:1, 2-16:1) + phosphate | cell envelope | 3.1.3.-, 3.1.3.36 | INP51 [YIL002C] or INP52 [I2H1V7_TETBL] or INP53 [YOR109W] | -
PI 4-P phosphatase (1-16:1, 2-16:1), cell envelope | 1-phosphatidyl-1D-myo-inositol 4-phosphate (1-16:1, 2-16:1) + H2O -> 1-phosphatidyl-1D-myo-inositol (1-16:1, 2-16:1) + phosphate | cell envelope | 3.1.3.-, 3.1.3.36 | INP52 [I2H1V7_TETBL] or INP53 [YOR109W] | -
PI 3,5-P2 phosphatase (1-18:0, 2-16:1), cell envelope | H2O + 1-phosphatidyl-1D-myo-inositol 3,5-bisphosphate (1-18:0, 2-16:1) -> phosphate + 1-phosphatidyl-1D-myo-inositol 3-phosphate (1-18:0, 2-16:1) | cell envelope | 3.1.3.-, 3.1.3.36 | INP52 [I2H1V7_TETBL] or INP53 [YOR109W] | -
PI 3-P phosphatase (1-18:0, 2-16:1), cell envelope | H2O + 1-phosphatidyl-1D-myo-inositol 3-phosphate (1-18:0, 2-16:1) -> 1-phosphatidyl-1D-myo-inositol (1-18:0, 2-16:1) + phosphate | cell envelope | 3.1.3.-, 3.1.3.36 | INP52 [I2H1V7_TETBL] or INP53 [YOR109W] | -
phosphatidylinositol 4-kinase (1-18:0, 2-16:1), cell envelope | ATP + 1-phosphatidyl-1D-myo-inositol (1-18:0, 2-16:1) -> H+ + ADP + 1-phosphatidyl-1D-myo-inositol 4-phosphate (1-18:0, 2-16:1) | cell envelope | 2.7.1.67 | STT4 [I2H0B1_TETBL] | -
PI 4-P 5-kinase (1-18:0, 2-16:1), cell envelope | ATP + 1-phosphatidyl-1D-myo-inositol 4-phosphate (1-18:0, 2-16:1) -> H+ + ADP + 1-phosphatidyl-1D-myo-inositol 4,5-bisphosphate (1-18:0, 2-16:1) | cell envelope | 2.7.1.68 | MSS4 [I2H8B0_TETBL] | -
PI 4,5-P2 phosphatase (1-18:0, 2-16:1), cell envelope | 1-phosphatidyl-1D-myo-inositol 4,5-bisphosphate (1-18:0, 2-16:1) + H2O -> 1-phosphatidyl-1D-myo-inositol 4-phosphate (1-18:0, 2-16:1) + phosphate | cell envelope | 3.1.3.-, 3.1.3.36 | INP51 [YIL002C] or INP52 [I2H1V7_TETBL] or INP53 [YOR109W] | -
PI 4-P phosphatase (1-18:0, 2-16:1), cell envelope | 1-phosphatidyl-1D-myo-inositol 4-phosphate (1-18:0, 2-16:1) + H2O -> 1-phosphatidyl-1D-myo-inositol (1-18:0, 2-16:1) + phosphate | cell envelope | 3.1.3.-, 3.1.3.36 | INP52 [I2H1V7_TETBL] or INP53 [YOR109W] | -
PI 3,5-P2 phosphatase (1-18:1, 2-16:1), cell envelope | H2O + 1-phosphatidyl-1D-myo-inositol 3,5-bisphosphate (1-18:1, 2-16:1) -> phosphate + 1-phosphatidyl-1D-myo-inositol 3-phosphate (1-18:1, 2-16:1) | cell envelope | 3.1.3.-, 3.1.3.36 | INP52 [I2H1V7_TETBL] or INP53 [YOR109W] | -
PI 3-P phosphatase (1-18:1, 2-16:1), cell envelope | H2O + 1-phosphatidyl-1D-myo-inositol 3-phosphate (1-18:1, 2-16:1) -> 1-phosphatidyl-1D-myo-inositol (1-18:1, 2-16:1) + phosphate | cell envelope | 3.1.3.-, 3.1.3.36 | INP52 [I2H1V7_TETBL] or INP53 [YOR109W] | -
phosphatidylinositol 4-kinase (1-18:1, 2-16:1), cell envelope | ATP + 1-phosphatidyl-1D-myo-inositol (1-18:1, 2-16:1) -> H+ + ADP + 1-phosphatidyl-1D-myo-inositol 4-phosphate (1-18:1, 2-16:1) | cell envelope | 2.7.1.67 | STT4 [I2H0B1_TETBL] | -
PI 4-P 5-kinase (1-18:1, 2-16:1), cell envelope | ATP + 1-phosphatidyl-1D-myo-inositol 4-phosphate (1-18:1, 2-16:1) -> H+ + ADP + 1-phosphatidyl-1D-myo-inositol 4,5-bisphosphate (1-18:1, 2-16:1) | cell envelope | 2.7.1.68 | MSS4 [I2H8B0_TETBL] | -
PI 4,5-P2 phosphatase (1-18:1, 2-16:1), cell envelope | 1-phosphatidyl-1D-myo-inositol 4,5-bisphosphate (1-18:1, 2-16:1) + H2O -> 1-phosphatidyl-1D-myo-inositol 4-phosphate (1-18:1, 2-16:1) + phosphate | cell envelope | 3.1.3.-, 3.1.3.36 | INP51 [YIL002C] or INP52 [I2H1V7_TETBL] or INP53 [YOR109W] | -
PI 4-P phosphatase (1-18:1, 2-16:1), cell envelope | 1-phosphatidyl-1D-myo-inositol 4-phosphate (1-18:1, 2-16:1) + H2O -> 1-phosphatidyl-1D-myo-inositol (1-18:1, 2-16:1) + phosphate | cell envelope | 3.1.3.-, 3.1.3.36 | INP52 [I2H1V7_TETBL] or INP53 [YOR109W] | -
PI 3,5-P2 phosphatase (1-16:0, 2-18:1), cell envelope | H2O + 1-phosphatidyl-1D-myo-inositol 3,5-bisphosphate (1-16:0, 2-18:1) -> phosphate + 1-phosphatidyl-1D-myo-inositol 3-phosphate (1-16:0, 2-18:1) | cell envelope | 3.1.3.-, 3.1.3.36 | INP52 [I2H1V7_TETBL] or INP53 [YOR109W] | -
PI 3-P phosphatase (1-16:0, 2-18:1), cell envelope | H2O + 1-phosphatidyl-1D-myo-inositol 3-phosphate (1-16:0, 2-18:1) -> 1-phosphatidyl-1D-myo-inositol (1-16:0, 2-18:1) + phosphate | cell envelope | 3.1.3.-, 3.1.3.36 | INP52 [I2H1V7_TETBL] or INP53 [YOR109W] | -
phosphatidylinositol 4-kinase (1-16:0, 2-18:1), cell envelope | ATP + 1-phosphatidyl-1D-myo-inositol (1-16:0, 2-18:1) -> H+ + ADP + 1-phosphatidyl-1D-myo-inositol 4-phosphate (1-16:0, 2-18:1) | cell envelope | 2.7.1.67 | STT4 [I2H0B1_TETBL] | -
PI 4-P 5-kinase (1-16:0, 2-18:1), cell envelope | ATP + 1-phosphatidyl-1D-myo-inositol 4-phosphate (1-16:0, 2-18:1) -> H+ + ADP + 1-phosphatidyl-1D-myo-inositol 4,5-bisphosphate (1-16:0, 2-18:1) | cell envelope | 2.7.1.68 | MSS4 [I2H8B0_TETBL] | -
PI 4,5-P2 phosphatase (1-16:0, 2-18:1), cell envelope | 1-phosphatidyl-1D-myo-inositol 4,5-bisphosphate (1-16:0, 2-18:1) + H2O -> 1-phosphatidyl-1D-myo-inositol 4-phosphate (1-16:0, 2-18:1) + phosphate | cell envelope | 3.1.3.-, 3.1.3.36 | INP51 [YIL002C] or INP52 [I2H1V7_TETBL] or INP53 [YOR109W] | -
PI 4-P phosphatase (1-16:0, 2-18:1), cell envelope | 1-phosphatidyl-1D-myo-inositol 4-phosphate (1-16:0, 2-18:1) + H2O -> 1-phosphatidyl-1D-myo-inositol (1-16:0, 2-18:1) + phosphate | cell envelope | 3.1.3.-, 3.1.3.36 | INP52 [I2H1V7_TETBL] or INP53 [YOR109W] | -
PI 3,5-P2 phosphatase (1-16:1, 2-18:1), cell envelope | H2O + 1-phosphatidyl-1D-myo-inositol 3,5-bisphosphate (1-16:1, 2-18:1) -> phosphate + 1-phosphatidyl-1D-myo-inositol 3-phosphate (1-16:1, 2-18:1) | cell envelope | 3.1.3.-, 3.1.3.36 | INP52 [I2H1V7_TETBL] or INP53 [YOR109W] | -
PI 3-P phosphatase (1-16:1, 2-18:1), cell envelope | H2O + 1-phosphatidyl-1D-myo-inositol 3-phosphate (1-16:1, 2-18:1) -> 1-phosphatidyl-1D-myo-inositol (1-16:1, 2-18:1) + phosphate | cell envelope | 3.1.3.-, 3.1.3.36 | INP52 [I2H1V7_TETBL] or INP53 [YOR109W] | -
phosphatidylinositol 4-kinase (1-16:1, 2-18:1), cell envelope | ATP + 1-phosphatidyl-1D-myo-inositol (1-16:1, 2-18:1) -> H+ + ADP + 1-phosphatidyl-1D-myo-inositol 4-phosphate (1-16:1, 2-18:1) | cell envelope | 2.7.1.67 | STT4 [I2H0B1_TETBL] | -
PI 4-P 5-kinase (1-16:1, 2-18:1), cell envelope | ATP + 1-phosphatidyl-1D-myo-inositol 4-phosphate (1-16:1, 2-18:1) -> H+ + ADP + 1-phosphatidyl-1D-myo-inositol 4,5-bisphosphate (1-16:1, 2-18:1) | cell envelope | 2.7.1.68 | MSS4 [I2H8B0_TETBL] | -
PI 4,5-P2 phosphatase (1-16:1, 2-18:1), cell envelope | 1-phosphatidyl-1D-myo-inositol 4,5-bisphosphate (1-16:1, 2-18:1) + H2O -> 1-phosphatidyl-1D-myo-inositol 4-phosphate (1-16:1, 2-18:1) + phosphate | cell envelope | 3.1.3.-, 3.1.3.36 | INP51 [YIL002C] or INP52 [I2H1V7_TETBL] or INP53 [YOR109W] | -
PI 4-P phosphatase (1-16:1, 2-18:1), cell envelope | 1-phosphatidyl-1D-myo-inositol 4-phosphate (1-16:1, 2-18:1) + H2O -> 1-phosphatidyl-1D-myo-inositol (1-16:1, 2-18:1) + phosphate | cell envelope | 3.1.3.-, 3.1.3.36 | INP52 [I2H1V7_TETBL] or INP53 [YOR109W] | -
PI 3,5-P2 phosphatase (1-18:0, 2-18:1), cell envelope | H2O + 1-phosphatidyl-1D-myo-inositol 3,5-bisphosphate (1-18:0, 2-18:1) -> phosphate + 1-phosphatidyl-1D-myo-inositol 3-phosphate (1-18:0, 2-18:1) | cell envelope | 3.1.3.-, 3.1.3.36 | INP52 [I2H1V7_TETBL] or INP53 [YOR109W] | -
PI 3-P phosphatase (1-18:0, 2-18:1), cell envelope | H2O + 1-phosphatidyl-1D-myo-inositol 3-phosphate (1-18:0, 2-18:1) -> 1-phosphatidyl-1D-myo-inositol (1-18:0, 2-18:1) + phosphate | cell envelope | 3.1.3.-, 3.1.3.36 | INP52 [I2H1V7_TETBL] or INP53 [YOR109W] | -
phosphatidylinositol 4-kinase (1-18:0, 2-18:1), cell envelope | ATP + 1-phosphatidyl-1D-myo-inositol (1-18:0, 2-18:1) -> H+ + ADP + 1-phosphatidyl-1D-myo-inositol 4-phosphate (1-18:0, 2-18:1) | cell envelope | 2.7.1.67 | STT4 [I2H0B1_TETBL] | -
PI 4-P 5-kinase (1-18:0, 2-18:1), cell envelope | ATP + 1-phosphatidyl-1D-myo-inositol 4-phosphate (1-18:0, 2-18:1) -> H+ + ADP + 1-phosphatidyl-1D-myo-inositol 4,5-bisphosphate (1-18:0, 2-18:1) | cell envelope | 2.7.1.68 | MSS4 [I2H8B0_TETBL] | -
PI 4,5-P2 phosphatase (1-18:0, 2-18:1), cell envelope | 1-phosphatidyl-1D-myo-inositol 4,5-bisphosphate (1-18:0, 2-18:1) + H2O -> 1-phosphatidyl-1D-myo-inositol 4-phosphate (1-18:0, 2-18:1) + phosphate | cell envelope | 3.1.3.-, 3.1.3.36 | INP51 [YIL002C] or INP52 [I2H1V7_TETBL] or INP53 [YOR109W] | -
PI 4-P phosphatase (1-18:0, 2-18:1), cell envelope | 1-phosphatidyl-1D-myo-inositol 4-phosphate (1-18:0, 2-18:1) + H2O -> 1-phosphatidyl-1D-myo-inositol (1-18:0, 2-18:1) + phosphate | cell envelope | 3.1.3.-, 3.1.3.36 | INP52 [I2H1V7_TETBL] or INP53 [YOR109W] | -
PI 3,5-P2 phosphatase (1-18:1, 2-18:1), cell envelope | H2O + 1-phosphatidyl-1D-myo-inositol 3,5-bisphosphate (1-18:1, 2-18:1) -> phosphate + 1-phosphatidyl-1D-myo-inositol 3-phosphate (1-18:1, 2-18:1) | cell envelope | 3.1.3.-, 3.1.3.36 | INP52 [I2H1V7_TETBL] or INP53 [YOR109W] | -
PI 3-P phosphatase (1-18:1, 2-18:1), cell envelope | H2O + 1-phosphatidyl-1D-myo-inositol 3-phosphate (1-18:1, 2-18:1) -> 1-phosphatidyl-1D-myo-inositol (1-18:1, 2-18:1) + phosphate | cell envelope | 3.1.3.-, 3.1.3.36 | INP52 [I2H1V7_TETBL] or INP53 [YOR109W] | -
phosphatidylinositol 4-kinase (1-18:1, 2-18:1), cell envelope | ATP + 1-phosphatidyl-1D-myo-inositol (1-18:1, 2-18:1) -> H+ + ADP + 1-phosphatidyl-1D-myo-inositol 4-phosphate (1-18:1, 2-18:1) | cell envelope | 2.7.1.67 | STT4 [I2H0B1_TETBL] | -
PI 4-P 5-kinase (1-18:1, 2-18:1), cell envelope | ATP + 1-phosphatidyl-1D-myo-inositol 4-phosphate (1-18:1, 2-18:1) -> H+ + ADP + 1-phosphatidyl-1D-myo-inositol 4,5-bisphosphate (1-18:1, 2-18:1) | cell envelope | 2.7.1.68 | MSS4 [I2H8B0_TETBL] | -
PI 4,5-P2 phosphatase (1-18:1, 2-18:1), cell envelope | 1-phosphatidyl-1D-myo-inositol 4,5-bisphosphate (1-18:1, 2-18:1) + H2O -> 1-phosphatidyl-1D-myo-inositol 4-phosphate (1-18:1, 2-18:1) + phosphate | cell envelope | 3.1.3.-, 3.1.3.36 | INP51 [YIL002C] or INP52 [I2H1V7_TETBL] or INP53 [YOR109W] | -
PI 4-P phosphatase (1-18:1, 2-18:1), cell envelope | 1-phosphatidyl-1D-myo-inositol 4-phosphate (1-18:1, 2-18:1) + H2O -> 1-phosphatidyl-1D-myo-inositol (1-18:1, 2-18:1) + phosphate | cell envelope | 3.1.3.-, 3.1.3.36 | INP52 [I2H1V7_TETBL] or INP53 [YOR109W] | -
PI 3,5-P2 phosphatase (1-16:0, 2-16:1), cytoplasm | H2O + 1-phosphatidyl-1D-myo-inositol 3,5-bisphosphate (1-16:0, 2-16:1) -> phosphate + 1-phosphatidyl-1D-myo-inositol 3-phosphate (1-16:0, 2-16:1) | cytoplasm | 3.1.3.-, 3.1.3.36 | INP52 [I2H1V7_TETBL] or INP53 [YOR109W] | -
PI 3-P phosphatase (1-16:0, 2-16:1), cytoplasm | H2O + 1-phosphatidyl-1D-myo-inositol 3-phosphate (1-16:0, 2-16:1) -> phosphate + 1-phosphatidyl-1D-myo-inositol (1-16:0, 2-16:1) | cytoplasm | 3.1.3.-, 3.1.3.36, 3.1.3.64 | YMR1 [I2H614_TETBL] or INP52 [I2H1V7_TETBL] or INP53 [YOR109W] | -
PI 3,5-P2 phosphatase (1-16:1, 2-16:1), cytoplasm | H2O + 1-phosphatidyl-1D-myo-inositol 3,5-bisphosphate (1-16:1, 2-16:1) -> phosphate + 1-phosphatidyl-1D-myo-inositol 3-phosphate (1-16:1, 2-16:1) | cytoplasm | 3.1.3.-, 3.1.3.36 | INP52 [I2H1V7_TETBL] or INP53 [YOR109W] | -
PI 3-P phosphatase (1-16:1, 2-16:1), cytoplasm | H2O + 1-phosphatidyl-1D-myo-inositol 3-phosphate (1-16:1, 2-16:1) -> phosphate + 1-phosphatidyl-1D-myo-inositol (1-16:1, 2-16:1) | cytoplasm | 3.1.3.-, 3.1.3.36, 3.1.3.64 | YMR1 [I2H614_TETBL] or INP52 [I2H1V7_TETBL] or INP53 [YOR109W] | -
PI 3,5-P2 phosphatase (1-18:0, 2-16:1), cytoplasm | H2O + 1-phosphatidyl-1D-myo-inositol 3,5-bisphosphate (1-18:0, 2-16:1) -> phosphate + 1-phosphatidyl-1D-myo-inositol 3-phosphate (1-18:0, 2-16:1) | cytoplasm | 3.1.3.-, 3.1.3.36 | INP52 [I2H1V7_TETBL] or INP53 [YOR109W] | -
PI 3-P phosphatase (1-18:0, 2-16:1), cytoplasm | H2O + 1-phosphatidyl-1D-myo-inositol 3-phosphate (1-18:0, 2-16:1) -> phosphate + 1-phosphatidyl-1D-myo-inositol (1-18:0, 2-16:1) | cytoplasm | 3.1.3.-, 3.1.3.36, 3.1.3.64 | YMR1 [I2H614_TETBL] or INP52 [I2H1V7_TETBL] or INP53 [YOR109W] | -
PI 3,5-P2 phosphatase (1-18:1, 2-16:1), cytoplasm | H2O + 1-phosphatidyl-1D-myo-inositol 3,5-bisphosphate (1-18:1, 2-16:1) -> phosphate + 1-phosphatidyl-1D-myo-inositol 3-phosphate (1-18:1, 2-16:1) | cytoplasm | 3.1.3.-, 3.1.3.36 | INP52 [I2H1V7_TETBL] or INP53 [YOR109W] | -
PI 3-P phosphatase (1-18:1, 2-16:1), cytoplasm | H2O + 1-phosphatidyl-1D-myo-inositol 3-phosphate (1-18:1, 2-16:1) -> phosphate + 1-phosphatidyl-1D-myo-inositol (1-18:1, 2-16:1) | cytoplasm | 3.1.3.-, 3.1.3.36, 3.1.3.64 | YMR1 [I2H614_TETBL] or INP52 [I2H1V7_TETBL] or INP53 [YOR109W] | -
PI 3,5-P2 phosphatase (1-16:0, 2-18:1), cytoplasm | H2O + 1-phosphatidyl-1D-myo-inositol 3,5-bisphosphate (1-16:0, 2-18:1) -> phosphate + 1-phosphatidyl-1D-myo-inositol 3-phosphate (1-16:0, 2-18:1) | cytoplasm | 3.1.3.-, 3.1.3.36 | INP52 [I2H1V7_TETBL] or INP53 [YOR109W] | -
PI 3-P phosphatase (1-16:0, 2-18:1), cytoplasm | H2O + 1-phosphatidyl-1D-myo-inositol 3-phosphate (1-16:0, 2-18:1) -> phosphate + 1-phosphatidyl-1D-myo-inositol (1-16:0, 2-18:1) | cytoplasm | 3.1.3.-, 3.1.3.36, 3.1.3.64 | YMR1 [I2H614_TETBL] or INP52 [I2H1V7_TETBL] or INP53 [YOR109W] | -
PI 3,5-P2 phosphatase (1-16:1, 2-18:1), cytoplasm | H2O + 1-phosphatidyl-1D-myo-inositol 3,5-bisphosphate (1-16:1, 2-18:1) -> phosphate + 1-phosphatidyl-1D-myo-inositol 3-phosphate (1-16:1, 2-18:1) | cytoplasm | 3.1.3.-, 3.1.3.36 | INP52 [I2H1V7_TETBL] or INP53 [YOR109W] | -
PI 3-P phosphatase (1-16:1, 2-18:1), cytoplasm | H2O + 1-phosphatidyl-1D-myo-inositol 3-phosphate (1-16:1, 2-18:1) -> phosphate + 1-phosphatidyl-1D-myo-inositol (1-16:1, 2-18:1) | cytoplasm | 3.1.3.-, 3.1.3.36, 3.1.3.64 | YMR1 [I2H614_TETBL] or INP52 [I2H1V7_TETBL] or INP53 [YOR109W] | -
PI 3,5-P2 phosphatase (1-18:0, 2-18:1), cytoplasm | H2O + 1-phosphatidyl-1D-myo-inositol 3,5-bisphosphate (1-18:0, 2-18:1) -> phosphate + 1-phosphatidyl-1D-myo-inositol 3-phosphate (1-18:0, 2-18:1) | cytoplasm | 3.1.3.-, 3.1.3.36 | INP52 [I2H1V7_TETBL] or INP53 [YOR109W] | -
PI 3-P phosphatase (1-18:0, 2-18:1), cytoplasm | H2O + 1-phosphatidyl-1D-myo-inositol 3-phosphate (1-18:0, 2-18:1) -> phosphate + 1-phosphatidyl-1D-myo-inositol (1-18:0, 2-18:1) | cytoplasm | 3.1.3.-, 3.1.3.36, 3.1.3.64 | YMR1 [I2H614_TETBL] or INP52 [I2H1V7_TETBL] or INP53 [YOR109W] | -